Lactobacillus_kitasatonis_MAG_01_testmultiplegenomes (TheMEMOLab/SalmonMicrobialGenomeAtlas_SMGA): genome-scale metabolic model of Lactobacillus kitasatonis
File Lactobacillus_kitasatonis_MAG_01_testmultiplegenomes.mat in the GitHub repository TheMEMOLab/SalmonMicrobialGenomeAtlas_SMGA.
Created by DEMETER, Molecular Systems Physiology group

The model has 820 reactions, 805 metabolites and 545 genes. Metabolites by compartment: cytosol 703, extracellular space 102.

Subsystems (reactions, genes):
- Exchange/demand reaction: 110, 90
- Transport, extracellular: 108, 81
- Fatty acid synthesis: 62, 10
- Nucleotide interconversion: 58, 41
- Cell wall biosynthesis: 50, 26
- Glycerophospholipid metabolism: 47, 14
- Glycolysis/gluconeogenesis: 29, 27
- Lipopolysaccharide biosynthesis: 29, 1
- Pyrimidine synthesis: 21, 12
- Peptide metabolism: 18, 3
- Pentose phosphate pathway: 18, 22
- Pyruvate metabolism: 15, 25
- Fatty acid oxidation: 13, 9
- Methionine and cysteine metabolism: 13, 15
- Ubiquinone and other terpenoid-quinone biosynthesis: 12, 0
- Folate metabolism: 12, 11
- Purine synthesis: 12, 17
- Aminosugar metabolism: 11, 10
- Glycine, serine, alanine, and threonine metabolism: 10, 14
- NAD metabolism: 10, 16
- Lysine metabolism: 9, 9
- CoA synthesis: 9, 7
- Reactions with no subsystem: 9, 15
- Fructose and mannose metabolism: 9, 11
- Citric acid cycle: 8, 10
- Pyrimidine catabolism: 8, 8
- Alanine and aspartate metabolism: 7, 8
- Galactose metabolism: 7, 17
- Vitamin B2 metabolism: 6, 8
- Vitamin B6 metabolism: 5, 4
- Vitamin B12 metabolism: 5, 0
- Squalene and cholesterol synthesis: 5, 5
- Glyoxylate and dicarboxylate metabolism: 5, 6
- Starch and sucrose metabolism: 5, 2
- Pentose and glucuronate interconversions: 4, 5
- Purine catabolism: 4, 8
- Cholesterol metabolism: 4, 3
- Terpenoid backbone biosynthesis: 4, 1
- Plant polysaccharide degradation: 4, 2
- Urea cycle: 3, 2
- Arginine and proline metabolism: 3, 5
- Biotin metabolism: 3, 5
- Benzoate degradation: 3, 3
- Ascorbate and aldarate metabolism: 3, 3
- Glutamate metabolism: 3, 7
- Nucleotide salvage pathway: 3, 6
- Thiamine metabolism: 3, 2
- Glutathione metabolism: 2, 3
- Phenylalanine metabolism: 2, 4
- Nucleotide sugar metabolism: 2, 1
- Histone phosphorylation: 2, 6
- Tryptophan metabolism: 1, 1
- Miscellaneous: 1, 0
- Inorganic ion metabolism: 1, 1
- Valine, leucine, and isoleucine metabolism: 1, 1
- Histidine metabolism: 1, 1
- Oxidative phosphorylation: 1, 1
- Propanoate metabolism: 1, 1
- Selenoamino acid metabolism: 1, 1
- Butanoate metabolism: 1, 1
- Others: 1, 1
- Sulfur metabolism: 1, 3
- Tyrosine metabolism: 1, 2
- Unassigned: 1, 2